Pathway: Degradation of flavonoids - Corynebacterium terpenotabidum
KEGG pathway cter00946
Organism: Corynebacterium terpenotabidum (Prokaryotes > Bacteria > Actinomycetota > Corynebacterium)
The steps and any description are KEGG's general ones. This genome's genes are matched to them by orthology.
Class: Metabolism > Biosynthesis of other secondary metabolites

Flavonoids are polyphenolic compounds with the C6-C3-C6 skeleton structure. Natural flavonoids, including their O-glycoside and C-glycoside forms, are synthesized as plant secondary metabolites and thus ubiquitously found in foods of plant origin. Because of the potential health benefits of dietary flavonoids, there has been much interest in characterizing the involvement of gut microbiome and identifying key metabolites and their interactions. For example, equol metabolized from soy products is known to have estrogenic activity.

Reactions:
Daidzin => Daidzein. Daidzin + H2O <=> Daidzein + beta-D-Glucose (R13051, EC 3.2.1.21). Catalysed by beta-glucosidase: A606_00455.
Genistin => Genistein. Genistin + H2O <=> Genistein + beta-D-Glucose (R13052, EC 3.2.1.21). Catalysed by beta-glucosidase: A606_00455.
Isoquercitrin => Quercetin. Isoquercitrin + H2O <=> Quercetin + beta-D-Glucose (R13065, EC 3.2.1.21). Catalysed by beta-glucosidase: A606_00455.
Naringenin 7-O-beta-D-glucoside => Naringenin. Naringenin 7-O-beta-D-glucoside + H2O <=> Naringenin + beta-D-Glucose (R13081, EC 3.2.1.21). Catalysed by beta-glucosidase: A606_00455.
